A KEGG organism pathway
Organism: Reichenbachiella agarivorans (Prokaryotes > Bacteria > Bacteroidota > Reichenbachiella)
Derived from the reference map by orthology, which does not show that the pathway is active here.

Reaction sequence 1
(1) Pyruvate + Thiamin diphosphate => 2-(alpha-Hydroxyethyl)thiamine diphosphate. Pyruvate + Thiamin diphosphate <=> 2-(alpha-Hydroxyethyl)thiamine diphosphate + CO2 (R00014, EC 1.2.4.1). Catalysed by pyruvate dehydrogenase E1 component subunit alpha: pdhA (N6H18_04905); pyruvate dehydrogenase E1 component subunit beta: N6H18_17745.
(2) 2-(alpha-Hydroxyethyl)thiamine diphosphate + Enzyme N6-(lipoyl)lysine <=> [Dihydrolipoyllysine-residue acetyltransferase] S-acetyldihydrolipoyllysine + Thiamin diphosphate (R03270, EC 1.2.4.1). Catalysed by pyruvate dehydrogenase E1 component subunit alpha: pdhA; pyruvate dehydrogenase E1 component subunit beta: N6H18_17745.
(3) [Dihydrolipoyllysine-residue acetyltransferase] S-acetyldihydrolipoyllysine => Acetyl-CoA + Enzyme N6-(dihydrolipoyl)lysine. Acetyl-CoA + Enzyme N6-(dihydrolipoyl)lysine <=> CoA + [Dihydrolipoyllysine-residue acetyltransferase] S-acetyldihydrolipoyllysine (R02569, EC 2.3.1.12). Catalysed by pyruvate dehydrogenase E2 component (dihydrolipoyllysine-residue acetyltransferase): N6H18_03585.
- Alternative to steps 1-3: Pyruvate => Acetyl-CoA. Pyruvate + CoA + NAD+ <=> Acetyl-CoA + CO2 + NADH + H+ (R00209, EC 1.2.1.104). Catalysed by pyruvate dehydrogenase E1 component subunit alpha: pdhA; pyruvate dehydrogenase E1 component subunit beta: N6H18_17745; dihydrolipoyl dehydrogenase: lpdA (N6H18_04085), lpdA (N6H18_09060), N6H18_13055; pyruvate dehydrogenase E2 component (dihydrolipoyllysine-residue acetyltransferase): N6H18_03585.
(4) Enzyme N6-(dihydrolipoyl)lysine <=> Enzyme N6-(lipoyl)lysine. Enzyme N6-(dihydrolipoyl)lysine + NAD+ <=> Enzyme N6-(lipoyl)lysine + NADH + H+ (R07618, EC 1.8.1.4). Catalysed by dihydrolipoyl dehydrogenase: lpdA, N6H18_13055.

Reaction sequence 2
(1) Octanoyl-[acp] => [Lipoyl-carrier protein E2]-N6-octanoyl-L-lysine. Octanoyl-[acp] + Lipoyl-carrier protein E2 <=> [Lipoyl-carrier protein E2]-N6-octanoyl-L-lysine + Acyl-carrier protein (R12427, EC 2.3.1.181). Catalysed by lipoyl(octanoyl) transferase: lipB (N6H18_06595).
(2) [Lipoyl-carrier protein E2]-N6-octanoyl-L-lysine => Enzyme N6-(dihydrolipoyl)lysine. [Lipoyl-carrier protein E2]-N6-octanoyl-L-lysine + [Fe-S] cluster scaffold protein carrying a [4Fe-4S]2+ cluster + 2 S-Adenosyl-L-methionine + 2 Reduced [2Fe-2S] ferredoxin + 8 H+ <=> Enzyme N6-(dihydrolipoyl)lysine + [Fe-S] cluster scaffold protein + 2 Hydrogen sulfide + 4 Fe2+ + 2 L-Methionine + 2 5'-Deoxyadenosine + 2 Oxidized [2Fe-2S] ferredoxin (R12423, EC 2.8.1.8). Catalysed by lipoyl synthase: lipA (N6H18_07205).
(3) From the substrate of step 1: Octanoyl-[acp] => [Glycine cleavage system H]-N6-octanoyl-L-lysine. Octanoyl-[acp] + Glycine cleavage system H <=> [Glycine cleavage system H]-N6-octanoyl-L-lysine + Acyl-carrier protein (R12428, EC 2.3.1.181). Catalysed by lipoyl(octanoyl) transferase: lipB.
(4) [Glycine cleavage system H]-N6-octanoyl-L-lysine => Dihydrolipoylprotein. [Glycine cleavage system H]-N6-octanoyl-L-lysine + [Fe-S] cluster scaffold protein carrying a [4Fe-4S]2+ cluster + 2 S-Adenosyl-L-methionine + 2 Reduced [2Fe-2S] ferredoxin + 8 H+ <=> Dihydrolipoylprotein + [Fe-S] cluster scaffold protein + 2 Hydrogen sulfide + 4 Fe2+ + 2 L-Methionine + 2 5'-Deoxyadenosine + 2 Oxidized [2Fe-2S] ferredoxin (R12424, EC 2.8.1.8). Catalysed by lipoyl synthase: lipA.

Reaction sequence 3
(1) Glycine + Lipoylprotein <=> [Protein]-S8-aminomethyldihydrolipoyllysine + CO2 (R03425, EC 1.4.4.2). Catalysed by glycine cleavage system P protein (glycine dehydrogenase): gcvP (N6H18_09410).
(2) [Protein]-S8-aminomethyldihydrolipoyllysine + Tetrahydrofolate <=> Dihydrolipoylprotein + 5,10-Methylenetetrahydrofolate + Ammonia (R04125, EC 2.1.2.10). Catalysed by glycine cleavage system T protein (aminomethyltransferase): gcvT (N6H18_03680).
(3) Dihydrolipoylprotein <=> Lipoylprotein. Dihydrolipoylprotein + NAD+ <=> Lipoylprotein + NADH + H+ (R03815, EC 1.8.1.4). Catalysed by dihydrolipoyl dehydrogenase: lpdA, N6H18_13055.
(4) From the substrate of step 2: Glycine + Tetrahydrofolate => Ammonia + 5,10-Methylenetetrahydrofolate. Glycine + Tetrahydrofolate + NAD+ <=> 5,10-Methylenetetrahydrofolate + Ammonia + CO2 + NADH + H+ (R01221, EC 1.4.1.27). Catalysed by glycine cleavage system P protein (glycine dehydrogenase): gcvP; dihydrolipoyl dehydrogenase: lpdA, N6H18_13055; glycine cleavage system T protein (aminomethyltransferase): gcvT; glycine cleavage system H protein: gcvH (N6H18_04755).

Further reactions
- 2-Oxoglutarate + Thiamin diphosphate => 3-Carboxy-1-hydroxypropyl-ThPP. 2-Oxoglutarate + Thiamin diphosphate <=> 3-Carboxy-1-hydroxypropyl-ThPP + CO2 (R00621, EC 1.2.4.2). Catalysed by 2-oxoglutarate dehydrogenase E1 component: N6H18_04070.
- 3-Carboxy-1-hydroxypropyl-ThPP + Enzyme N6-(lipoyl)lysine <=> [Dihydrolipoyllysine-residue succinyltransferase] S-succinyldihydrolipoyllysine + Thiamin diphosphate (R03316, EC 1.2.4.2). Catalysed by 2-oxoglutarate dehydrogenase E1 component: N6H18_04070.
- Links Thiamin diphosphate + 3-Methyl-2-oxobutanoic acid and 2-Methyl-1-hydroxypropyl-ThPP. 3-Methyl-2-oxobutanoic acid + Thiamin diphosphate <=> 2-Methyl-1-hydroxypropyl-ThPP + CO2 (R07599, EC 1.2.4.4). Catalysed by 2-oxoisovalerate dehydrogenase E1 component: N6H18_08090.
- Links 2-Methyl-1-hydroxypropyl-ThPP + Enzyme N6-(lipoyl)lysine and Thiamin diphosphate + [Dihydrolipoyllysine-residue (2-methylpropanoyl)transferase] S-(2-methylpropanoyl)dihydrolipoyllysine. 2-Methyl-1-hydroxypropyl-ThPP + Enzyme N6-(lipoyl)lysine <=> [Dihydrolipoyllysine-residue (2-methylpropanoyl)transferase] S-(2-methylpropanoyl)dihydrolipoyllysine + Thiamin diphosphate (R07600, EC 1.2.4.4). Catalysed by 2-oxoisovalerate dehydrogenase E1 component: N6H18_08090.
- Links Thiamin diphosphate + 4-Methyl-2-oxopentanoate and 3-Methyl-1-hydroxybutyl-ThPP. 4-Methyl-2-oxopentanoate + Thiamin diphosphate <=> 3-Methyl-1-hydroxybutyl-ThPP + CO2 (R07601, EC 1.2.4.4). Catalysed by 2-oxoisovalerate dehydrogenase E1 component: N6H18_08090.
- Links 3-Methyl-1-hydroxybutyl-ThPP + Enzyme N6-(lipoyl)lysine and Thiamin diphosphate + [Dihydrolipoyllysine-residue (2-methylpropanoyl)transferase] S-(3-methylbutanoyl)dihydrolipoyllysine. 3-Methyl-1-hydroxybutyl-ThPP + Enzyme N6-(lipoyl)lysine <=> [Dihydrolipoyllysine-residue (2-methylpropanoyl)transferase] S-(3-methylbutanoyl)dihydrolipoyllysine + Thiamin diphosphate (R07602, EC 1.2.4.4). Catalysed by 2-oxoisovalerate dehydrogenase E1 component: N6H18_08090.
- Links Thiamin diphosphate + (S)-3-Methyl-2-oxopentanoic acid and 2-Methyl-1-hydroxybutyl-ThPP. (S)-3-Methyl-2-oxopentanoic acid + Thiamin diphosphate <=> 2-Methyl-1-hydroxybutyl-ThPP + CO2 (R07603, EC 1.2.4.4). Catalysed by 2-oxoisovalerate dehydrogenase E1 component: N6H18_08090.
- Links 2-Methyl-1-hydroxybutyl-ThPP + Enzyme N6-(lipoyl)lysine and Thiamin diphosphate + [Dihydrolipoyllysine-residue (2-methylpropanoyl)transferase] S-(2-methylbutanoyl)dihydrolipoyllysine. 2-Methyl-1-hydroxybutyl-ThPP + Enzyme N6-(lipoyl)lysine <=> [Dihydrolipoyllysine-residue (2-methylpropanoyl)transferase] S-(2-methylbutanoyl)dihydrolipoyllysine + Thiamin diphosphate (R07604, EC 1.2.4.4). Catalysed by 2-oxoisovalerate dehydrogenase E1 component: N6H18_08090.
- [Dihydrolipoyllysine-residue succinyltransferase] S-glutaryldihydrolipoyllysine => Enzyme N6-(dihydrolipoyl)lysine + Glutaryl-CoA. Glutaryl-CoA + Enzyme N6-(dihydrolipoyl)lysine <=> CoA + [Dihydrolipoyllysine-residue succinyltransferase] S-glutaryldihydrolipoyllysine (R02571, EC 2.3.1.61). Catalysed by 2-oxoglutarate dehydrogenase E2 component (dihydrolipoamide succinyltransferase): odhB (N6H18_04075), N6H18_18315.
- [Dihydrolipoyllysine-residue succinyltransferase] S-succinyldihydrolipoyllysine => Succinyl-CoA + Enzyme N6-(dihydrolipoyl)lysine. Succinyl-CoA + Enzyme N6-(dihydrolipoyl)lysine <=> CoA + [Dihydrolipoyllysine-residue succinyltransferase] S-succinyldihydrolipoyllysine (R02570, EC 2.3.1.61). Catalysed by 2-oxoglutarate dehydrogenase E2 component (dihydrolipoamide succinyltransferase): odhB, N6H18_18315.

The pathway described above: Lipoic acid metabolism - Reichenbachiella agarivorans
KEGG pathway rek00785
Class: Metabolism > Metabolism of cofactors and vitamins

Modules complete in this genome
- Glycine cleavage system (M00621)
- Pyruvate oxidation, pyruvate => acetyl-CoA (M00307)
- Lipoic acid biosynthesis, plants and bacteria, octanoyl-ACP => dihydrolipoyl-E2/H (M00881)
